Galactose metabolism in Aromatoleum aromaticum EbN1

Class: Carbohydrate metabolism. Proteins placed by automatic annotation (unreviewed entries).

Member: UDP-glucose 4-epimerase (EC 5.1.3.2). Genes: galE (ebA3856, Q5P305)
  UDP-alpha-D-glucose = UDP-alpha-D-galactose [RHEA:22168]
